Organism: Spirosoma terrae. Proteins placed by automatic annotation (unreviewed entries).

Sub-pathway: L-threonine from L-aspartate
Step 1 of 5: aspartate kinase (EC 2.7.2.4). Genes: GK108_02195 (A0A6L9L3I6), GK108_26105 (A0A6L9LCX8)
  L-aspartate + ATP = 4-phospho-L-aspartate + ADP [RHEA:23776]
Step 1 of 5: aspartate kinase (EC 2.7.2.4); homoserine dehydrogenase (EC 1.1.1.3). Genes: thrA (GK108_19185, A0A6L9LET7)
  L-aspartate + ATP = 4-phospho-L-aspartate + ADP [RHEA:23776]
  L-homoserine + NAD(+) = L-aspartate 4-semialdehyde + NADH + H(+) [RHEA:15757]
  L-homoserine + NADP(+) = L-aspartate 4-semialdehyde + NADPH + H(+) [RHEA:15761]
Step 2 of 5: aspartate-semialdehyde dehydrogenase (EC 1.2.1.11). Genes: asd (GK108_01320, A0A6L9L5E7)
  L-aspartate 4-semialdehyde + phosphate + NADP(+) = 4-phospho-L-aspartate + NADPH + H(+) [RHEA:24284]
Step 4 of 5: homoserine kinase (EC 2.7.1.39). Genes: thrB (GK108_19675, A0A6L9L940)
  L-homoserine + ATP = O-phospho-L-homoserine + ADP + H(+) [RHEA:13985]
Step 5 of 5: threonine synthase (EC 4.2.3.1). Genes: thrC (GK108_30930, A0A6L9LK27)
  O-phospho-L-homoserine + H2O = L-threonine + phosphate [RHEA:10840]

Pathway: L-threonine biosynthesis (amino-acid biosynthesis) in Spirosoma terrae.
